# Ribosome - Nicrophorus vespilloides (burying beetle)
KEGG pathway nvl03010
Organism: Nicrophorus vespilloides (burying beetle) (Eukaryotes > Animals > Insects > Coleoptera)
Projected from a reference pathway through KEGG orthologs, so not all of it need apply to this organism.
Class: Genetic Information Processing > Translation

Genes
  sta (108561292): 40S ribosomal protein SA [K02998]
  RpS2 (108569783): 40S ribosomal protein S2 [K02981]
  RpS3 (108567668): 40S ribosomal protein S3-A [K02985]
  RpS3A (108566394): 40S ribosomal protein S3a [K02984]
  RpS4 (108560548): 40S ribosomal protein S4 [K02987]
  108559581: 40S ribosomal protein S5 [K02989]
  108562404: 40S ribosomal protein S6-like [K02991]
  RpS6 (108569967): 40S ribosomal protein S6-like [K02991]
  RpS7 (108563317): 40S ribosomal protein S7 [K02993]
  RpS8 (108567120): 40S ribosomal protein S8 [K02995]
  RpS9 (108566622): 40S ribosomal protein S9 [K02997]
  RpS10b (108567684): 40S ribosomal protein S10 [K02947]
  RpS11 (108564402): 40S ribosomal protein S11 isoform X1 [K02949]
  RpS12 (108559277): 40S ribosomal protein S12 [K02951]
  RpS13 (108561396): 40S ribosomal protein S13 [K02953]
  108561799: 40S ribosomal protein S14 [K02955]
  RpS15 (108560096): 40S ribosomal protein S15 [K02958]
  RpS15Ab (108565485): 40S ribosomal protein S15Aa [K02957]
  RpS16 (108567580): 40S ribosomal protein S16 [K02960]
  RpS17 (108562592): 40S ribosomal protein S17 [K02962]
  RpS18 (108561431): 40S ribosomal protein S18 [K02964]
  108567775: 40S ribosomal protein S19-like [K02966]
  RpS20 (108562842): 40S ribosomal protein S20 [K02969]
  RpS21 (108565204): 40S ribosomal protein S21 [K02971]
  RpS23 (108562431): 40S ribosomal protein S23 [K02973]
  RpS24 (108556666): 40S ribosomal protein S24 isoform X1 [K02974]
  RpS25 (108562460): 40S ribosomal protein S25 [K02975]
  RpS26 (108566849): 40S ribosomal protein S26 [K02976]
  RpS27 (108558980): 40S ribosomal protein S27 [K02978]
  RpS27A (108567739): ubiquitin-40S ribosomal protein S27a [K02977]
  RpS28b (108563735): 40S ribosomal protein S28 [K02979]
  RpS29 (108562464): 40S ribosomal protein S29 [K02980]
  RpS30 (108559340): ubiquitin-like protein FUBI [K02983]
  Rack1 (108568418): guanine nucleotide-binding protein subunit beta-like protein isoform X1 [K14753]
  mRpS2 (108561387): 28S ribosomal protein S2, mitochondrial [K02967]
  mRpS5 (108562665): 28S ribosomal protein S5, mitochondrial [K02988]
  mRpS6 (108561603): probable 28S ribosomal protein S6, mitochondrial [K02990]
  mRpS7 (108569751): 28S ribosomal protein S7, mitochondrial [K02992]
  mRpS9 (108561610): 28S ribosomal protein S9, mitochondrial [K02996]
  mRpS10 (108567646): 28S ribosomal protein S10, mitochondrial [K02946]
  mRpS11 (108564710): 30S ribosomal protein S11 [K02948]
  108559337: 40S ribosomal protein S12, mitochondrial [K02950]
  mRpS14 (108562821): 28S ribosomal protein S14, mitochondrial [K02954]
  bonsai (108563660): 28S ribosomal protein S15, mitochondrial [K02956]
  mRpS16 (108556939): probable 28S ribosomal protein S16, mitochondrial [K02959]
  108564023: probable 28S ribosomal protein S16, mitochondrial [K02959]
  mRpS17 (108567843): 28S ribosomal protein S17, mitochondrial [K02961]
  mRpS18A (108557266): 28S ribosomal protein S18a, mitochondrial [K02963]
  mRpS18C (108559125): 28S ribosomal protein S18c, mitochondrial [K02963]
  mRpS21 (108564576): 28S ribosomal protein S21, mitochondrial [K02970]
  mRpS18B (108559379): 28S ribosomal protein S18b, mitochondrial [K16174]
  mRpS22 (108569097): 28S ribosomal protein S22, mitochondrial [K17401]
  mRpS23 (108559310): probable 28S ribosomal protein S23, mitochondrial [K17402]
  mRpS24 (108567778): 28S ribosomal protein S24, mitochondrial [K17403]
  mRpS25 (108561439): probable 28S ribosomal protein S25, mitochondrial [K17404]
  mRpS26 (108568088): probable 28S ribosomal protein S26, mitochondrial [K17405]
  108560876: 28S ribosomal protein S27, mitochondrial [K17406]
  mRpS28 (108558686): 28S ribosomal protein S28, mitochondrial [K17407]
  mRpS29 (108560815): 28S ribosomal protein S29, mitochondrial [K17408]
  mRpS30 (108568884): 28S ribosomal protein S30, mitochondrial [K17409]
  mRpS31 (108559570): 28S ribosomal protein S31, mitochondrial [K17410]
  mRpS33 (108568783): 28S ribosomal protein S33, mitochondrial [K17411]
  mRpS34 (108563802): 28S ribosomal protein S34, mitochondrial [K17412]
  mRpS35 (108567543): 28S ribosomal protein S35, mitochondrial [K17413]
  108559195: uncharacterized protein LOC108559195 [K17414]
  108556772: coiled-coil-helix-coiled-coil-helix domain-containing protein 1 [K27290]
  108566407: uncharacterized protein LOC108566407 [K16830]
  108564340: protein PTCD3 homolog, mitochondrial [K17659]
  RpL3 (108569338): 60S ribosomal protein L3 [K02925]
  RpL4 (108568209): 60S ribosomal protein L4 [K02930]
  RpL5 (108558734): 60S ribosomal protein L5 [K02932]
  RpL6 (108559612): 60S ribosomal protein L6 [K02934]
  RpL7 (108556464): 60S ribosomal protein L7 [K02937]
  RpL7A (108562418): 60S ribosomal protein L7a [K02936]
  RpL8 (108568177): 60S ribosomal protein L8 [K02938]
  RpL9 (108560631): 60S ribosomal protein L9 [K02940]
  RpL10 (108565071): 60S ribosomal protein L10 [K02866]
  RpL10Ab (108556406): 60S ribosomal protein L10a [K02865]
  RpL11 (108569459): 60S ribosomal protein L11 isoform X1 [K02868]
  RpL12 (108560512): 60S ribosomal protein L12 [K02870]
  108557390: 60S ribosomal protein L13-like [K02873]
  RpL13 (108558928): 60S ribosomal protein L13 [K02873]
  RpL13A (108560137): 60S ribosomal protein L13a [K02872]
  RpL14 (108559935): 60S ribosomal protein L14 [K02875]
  RpL15 (108559529): 60S ribosomal protein L15 [K02877]
  RpL17 (108567968): 60S ribosomal protein L17 [K02880]
  108569255: 60S ribosomal protein L17-like [K02880]
  RpL18 (108566210): 60S ribosomal protein L18 [K02883]
  108557087: 60S ribosomal protein L18a-like [K02882]
  108559807: 60S ribosomal protein L18a-like [K02882]
  108563661: 60S ribosomal protein L18a-like [K02882]
  108556686: 60S ribosomal protein L19-like [K02885]
  RpL19 (108561021): 60S ribosomal protein L19 [K02885]
  108563254: 60S ribosomal protein L19-like [K02885]
  RpL21 (108567702): 60S ribosomal protein L21 [K02889]
  108569926: 60S ribosomal protein L22-like [K02891]
  RpL23 (108563319): 60S ribosomal protein L23 [K02894]
  RpL23A (108561117): 60S ribosomal protein L23a [K02893]
  RpL24 (108556504): 60S ribosomal protein L24 [K02896]
  RpL24-like (108563586): probable ribosome biogenesis protein RLP24 [K02896]
  RpL26 (108567382): 60S ribosomal protein L26 [K02898]
  RpL27 (108563114): 60S ribosomal protein L27 [K02901]
  RpL27A (108569970): 60S ribosomal protein L27a [K02900]
  RpL28 (108560659): 60S ribosomal protein L28 [K02903]
  RpL29 (108566367): 60S ribosomal protein L29-1 [K02905]
  RpL30 (108562101): 60S ribosomal protein L30 [K02908]
  RpL31 (108556357): 60S ribosomal protein L31 [K02910]
  RpL32 (108557257): 60S ribosomal protein L32 [K02912]
  108565706: 60S ribosomal protein L34-like [K02915]
  RpL35 (108557708): 60S ribosomal protein L35 [K02918]
  RpL35A (108568266): 60S ribosomal protein L35a [K02917]
  RpL36 (108561627): 60S ribosomal protein L36 [K02920]
  RpL37a (108557333): probable 60S ribosomal protein L37-A [K02922]
  RpL37A (108556830): 60S ribosomal protein L37a [K02921]
  RpL38 (108565720): 60S ribosomal protein L38 [K02923]
  RpL39 (108558418): 60S ribosomal protein L39 [K02924]
  RpL40 (108558166): ubiquitin-60S ribosomal protein L40 [K02927]
  RpL36A (108565986): 60S ribosomal protein L44 isoform X1 [K02929]
  RpLP0 (108556427): 60S acidic ribosomal protein P0 [K02941]
  RpLP1 (108556873): 60S acidic ribosomal protein P1 [K02942]
  RpLP2 (108558963): 60S acidic ribosomal protein P2 [K02943]
  mRpL1 (108567561): 50S ribosomal protein L1 [K02863]
  mRpL2 (108568836): 39S ribosomal protein L2, mitochondrial [K02886]
  mRpL3 (108569123): 39S ribosomal protein L3, mitochondrial [K02906]
  mRpL4 (108566406): 39S ribosomal protein L4, mitochondrial [K02926]
  mRpL9 (108568599): 39S ribosomal protein L9, mitochondrial [K02939]
  mRpL10 (108563864): 39S ribosomal protein L10, mitochondrial [K02864]
  mRpL11 (108564966): 39S ribosomal protein L11, mitochondrial [K02867]
  mRpL12 (108568462): 39S ribosomal protein L12, mitochondrial [K02935]
  mRpL13 (108560477): 39S ribosomal protein L13, mitochondrial [K02871]
  mRpL14 (108569486): 39S ribosomal protein L14, mitochondrial [K02874]
  mRpL15 (108568276): 39S ribosomal protein L15, mitochondrial [K02876]
  mRpL16 (108565211): 39S ribosomal protein L16, mitochondrial [K02878]
  mRpL17 (108558165): 39S ribosomal protein L17, mitochondrial [K02879]
  mRpL18 (108568517): 39S ribosomal protein L18, mitochondrial [K02881]
  mRpL19 (108568030): 39S ribosomal protein L19, mitochondrial [K02884]
  mRpL20 (108559829): 39S ribosomal protein L20, mitochondrial [K02887]
  mRpL21 (108567283): 39S ribosomal protein L21, mitochondrial [K02888]
  mRpL22 (108558415): 39S ribosomal protein L22, mitochondrial [K02890]
  mRpL23 (108568382): probable 39S ribosomal protein L23, mitochondrial [K02892]
  mRpL24 (108557556): probable 39S ribosomal protein L24, mitochondrial [K02895]
  mRpL27 (108559925): 50S ribosomal protein L27 [K02899]
  mRpL28 (108561969): 39S ribosomal protein L28, mitochondrial [K02902]
  mRpL30 (108559501): 39S ribosomal protein L30, mitochondrial [K02907]
  mRpL32 (108559546): 39S ribosomal protein L32, mitochondrial [K02911]
  mRpL33 (108565045): 39S ribosomal protein L33, mitochondrial [K02913]
  108557886: uncharacterized protein LOC108557886 [K02914]
  108562256: 39S ribosomal protein L34, mitochondrial-like [K02914]
  mRpL35 (108563137): 39S ribosomal protein L35, mitochondrial [K02916]
  mRpL36 (108563488): 39S ribosomal protein L36, mitochondrial [K02919]
  mRpL37 (108557255): 39S ribosomal protein L37, mitochondrial [K17418]
  mRpL38 (108564627): 39S ribosomal protein L38, mitochondrial [K17419]
  mRpL39 (108563321): 39S ribosomal protein L39, mitochondrial [K17420]
  mRpL40 (108565073): 39S ribosomal protein L40, mitochondrial [K17421]
  mRpL41 (108561639): 39S ribosomal protein L41, mitochondrial [K17422]
  mRpL42 (108562659): 39S ribosomal protein L42, mitochondrial [K17423]
  mRpL43 (108565660): 39S ribosomal protein L43, mitochondrial [K17424]
  mRpL44 (108569772): 39S ribosomal protein L44, mitochondrial [K17425; EC 3.1.26.-]
  mRpL45 (108561669): probable 39S ribosomal protein L45, mitochondrial [K17426]
  mRpL46 (108568228): 39S ribosomal protein L46, mitochondrial [K17427]
  mRpL47 (108561072): 39S ribosomal protein L47, mitochondrial [K17428]
  mRpL48 (108568025): uncharacterized protein LOC108568025 [K17429]
  mRpL49 (108561977): probable 39S ribosomal protein L49, mitochondrial [K17430]
  mRpL50 (108566286): 39S ribosomal protein L50, mitochondrial isoform X1 [K17431]
  mRpL51 (108557098): 39S ribosomal protein L51, mitochondrial [K17432]
  mRpL52 (108566934): 39S ribosomal protein L52, mitochondrial [K17433]
  mRpL53 (108567280): 39S ribosomal protein L53, mitochondrial [K17434]
  mRpL54 (108559051): 39S ribosomal protein L54, mitochondrial [K17435]
  mRpL55 (108561723): 39S ribosomal protein L55, mitochondrial [K17436]
  108565888: ribosomal protein 63, mitochondrial [K29076]
  108561281: peptidyl-tRNA hydrolase ICT1, mitochondrial [K15033; EC 3.1.1.29]
  CRIF (108563581): growth arrest and DNA damage-inducible proteins-interacting protein 1 [K29077]
